MapMan bin: Cell cycle organisation > DNA replication > preinitiation > MCM replicative DNA helicase complex > component MCM3
Species: Oryza sativa ssp. indica
Database: MapMan bin assignment (PLAZA 5.0)
Identifier: 13.2.1.2.2
Parent bin: Cell cycle organisation > DNA replication > preinitiation > MCM replicative DNA helicase complex

Genes assigned to this bin (1):
- OsR498G0511038100.01
